Organism: Persicitalea jodogahamensis. Proteins placed by automatic annotation (unreviewed entries).

Sub-pathway: L-serine from 3-phospho-D-glycerate
Step 1 of 3: phosphoglycerate dehydrogenase (EC 1.1.1.95); 2-oxoglutarate reductase (EC 1.1.1.399). Genes: GCM10007390_15740 (A0A8J3D8X9)
  (2R)-3-phosphoglycerate + NAD(+) = 3-phosphooxypyruvate + NADH + H(+) [RHEA:12641]
  (R)-2-hydroxyglutarate + NAD(+) = 2-oxoglutarate + NADH + H(+) [RHEA:49612]
Step 2 of 3: phosphoserine transaminase (EC 2.6.1.52). Genes: GCM10007390_15730 (A0A8J3G878)
  O-phospho-L-serine + 2-oxoglutarate = 3-phosphooxypyruvate + L-glutamate [RHEA:14329]
  4-(phosphooxy)-L-threonine + 2-oxoglutarate = (R)-3-hydroxy-2-oxo-4-phosphooxybutanoate + L-glutamate [RHEA:16573]

Pathway: L-serine biosynthesis (amino-acid biosynthesis) in Persicitalea jodogahamensis.
